L-tryptophan biosynthesis in Neisseria iguanae

Class: Amino-acid biosynthesis. Proteins placed by automatic annotation (unreviewed entries).

Sub-pathway: L-tryptophan from chorismate
Step 1 of 5: anthranilate synthase (EC 4.1.3.27). Genes: trpE (C7N83_00475, A0A2P7U354)
  chorismate + L-glutamine = anthranilate + pyruvate + L-glutamate + H(+) [RHEA:21732]
Step 2 of 5: anthranilate phosphoribosyltransferase (EC 2.4.2.18). Genes: trpD (C7N83_08725, A0A2P7TZG5)
  N-(5-phospho-beta-D-ribosyl)anthranilate + diphosphate = 5-phospho-alpha-D-ribose 1-diphosphate + anthranilate [RHEA:11768]
Step 3 of 5: phosphoribosylanthranilate isomerase (EC 5.3.1.24). Genes: trpF (C7N83_06345, A0A2P7U0E1)
  N-(5-phospho-beta-D-ribosyl)anthranilate = 1-(2-carboxyphenylamino)-1-deoxy-D-ribulose 5-phosphate [RHEA:21540]
Step 4 of 5: indole-3-glycerol-phosphate synthase (EC 4.1.1.48). Genes: trpC (C7N83_09635, A0A2P7TYT1)
  1-(2-carboxyphenylamino)-1-deoxy-D-ribulose 5-phosphate + H(+) = (1S,2R)-1-C-(indol-3-yl)glycerol 3-phosphate + CO2 + H2O [RHEA:23476]
Step 5 of 5: tryptophan synthase (EC 4.2.1.20). Genes: trpB (C7N83_11405, A0A2P7TXW6), trpA (C7N83_09080, A0A2P7TZ55), trpB (C7N83_06355, A0A2P7U0I1)
  (1S,2R)-1-C-(indol-3-yl)glycerol 3-phosphate + L-serine = D-glyceraldehyde 3-phosphate + L-tryptophan + H2O [RHEA:10532]
